Riboflavin metabolism - Pseudomonas alvandae SWRI17
KEGG pathway palv00740
Organism: Pseudomonas alvandae SWRI17 (Prokaryotes > Bacteria > other Gammaproteobacteria > Pseudomonas)
Derived from the reference map by orthology, which does not show that the pathway is active here.
Class: Metabolism > Metabolism of cofactors and vitamins

Riboflavin biosynthesis, plants and bacteria, GTP => riboflavin/FMN/FAD (module M00125, complete in this genome)
(1) GTP => 2,5-Diamino-6-(5-phospho-D-ribosylamino)pyrimidin-4(3H)-one. GTP + 4 H2O <=> Formate + 2,5-Diamino-6-(5-phospho-D-ribosylamino)pyrimidin-4(3H)-one + 2 Orthophosphate (R00425, EC 3.5.4.25). Catalysed by GTP cyclohydrolase II: ribA (KSS97_25790); 3,4-dihydroxy 2-butanone 4-phosphate synthase / GTP cyclohydrolase II: KSS97_25820, KSS97_12705.
(2) 2,5-Diamino-6-(5-phospho-D-ribosylamino)pyrimidin-4(3H)-one => 5-Amino-6-(5'-phosphoribosylamino)uracil. 2,5-Diamino-6-(5-phospho-D-ribosylamino)pyrimidin-4(3H)-one + H2O <=> 5-Amino-6-(5'-phosphoribosylamino)uracil + Ammonia (R03459, EC 3.5.4.26). Catalysed by diaminohydroxyphosphoribosylaminopyrimidine deaminase / 5-amino-6-(5-phosphoribosylamino)uracil reductase: ribD (KSS97_25830).
(3) 5-Amino-6-(5'-phosphoribosylamino)uracil => 5-Amino-6-(5'-phospho-D-ribitylamino)uracil. 5-Amino-6-(5'-phospho-D-ribitylamino)uracil + NADP+ <=> 5-Amino-6-(5'-phosphoribosylamino)uracil + NADPH + H+ (R03458, EC 1.1.1.193). Catalysed by diaminohydroxyphosphoribosylaminopyrimidine deaminase / 5-amino-6-(5-phosphoribosylamino)uracil reductase: ribD.
(4) 5-Amino-6-(5'-phospho-D-ribitylamino)uracil => 5-Amino-6-(1-D-ribitylamino)uracil. 5-Amino-6-(5'-phospho-D-ribitylamino)uracil + H2O <=> 5-Amino-6-(1-D-ribitylamino)uracil + Orthophosphate (R07280, EC 3.1.3.104). Catalysed by FMN hydrolase / 5-amino-6-(5-phospho-D-ribitylamino)uracil phosphatase: KSS97_28240.
(5) New starting compound: D-Ribulose 5-phosphate => L-3,4-Dihydroxybutan-2-one 4-phosphate. D-Ribulose 5-phosphate <=> L-3,4-Dihydroxybutan-2-one 4-phosphate + Formate (R07281, EC 4.1.99.12). Catalysed by 3,4-dihydroxy 2-butanone 4-phosphate synthase / GTP cyclohydrolase II: KSS97_25820, KSS97_12705.
(6) 5-Amino-6-(1-D-ribitylamino)uracil + L-3,4-Dihydroxybutan-2-one 4-phosphate => 6,7-Dimethyl-8-(D-ribityl)lumazine. 5-Amino-6-(1-D-ribitylamino)uracil + L-3,4-Dihydroxybutan-2-one 4-phosphate <=> 6,7-Dimethyl-8-(D-ribityl)lumazine + 2 H2O + Orthophosphate (R04457, EC 2.5.1.78). Catalysed by 6,7-dimethyl-8-ribityllumazine synthase: ribE (KSS97_25815), KSS97_07730, KSS97_18055, KSS97_18065.
(7) 6,7-Dimethyl-8-(D-ribityl)lumazine => Riboflavin. 2 6,7-Dimethyl-8-(D-ribityl)lumazine <=> Riboflavin + 5-Amino-6-(1-D-ribitylamino)uracil (R00066, EC 2.5.1.9). Catalysed by riboflavin synthase: KSS97_25825.
(8) Riboflavin => FMN. ATP + Riboflavin <=> ADP + FMN (R00549, EC 2.7.1.26). Catalysed by riboflavin kinase / FMN adenylyltransferase: ribF (KSS97_24910).
(9) FMN => FAD. ATP + FMN <=> Diphosphate + FAD (R00161, EC 2.7.7.2). Catalysed by riboflavin kinase / FMN adenylyltransferase: ribF.

Further reactions
  FMN => Riboflavin. FMN + H2O <=> Riboflavin + Orthophosphate (R00548, EC 3.1.3.102). Catalysed by FMN hydrolase / 5-amino-6-(5-phospho-D-ribitylamino)uracil phosphatase: KSS97_28240.
  Reduced FMN => Dimethylbenzimidazole. Reduced FMN + Oxygen <=> Dimethylbenzimidazole + D-Erythrose 4-phosphate + H2O (R09083, EC 1.13.11.79). Catalysed by 5,6-dimethylbenzimidazole synthase: bluB (KSS97_08065).
  Dimethylallyl phosphate + Reduced FMN => Prenylated FMNH2. Dimethylallyl phosphate + Reduced FMN <=> Prenylated FMNH2 + Orthophosphate (R11225, EC 2.5.1.129). Catalysed by flavin prenyltransferase: ubiX (KSS97_25490).
  FMN => Reduced FMN. Reduced FMN + NADP+ <=> FMN + NADPH + H+ (R05706, EC 1.5.1.38). Catalysed by FMN reductase: ssuE (KSS97_27825).
  Dimethylallyl diphosphate => Dimethylallyl phosphate. Dimethylallyl diphosphate + H2O <=> Dimethylallyl phosphate + Orthophosphate (R12896, EC 3.6.1.-). Catalysed by ADP-ribose diphosphatase: KSS97_03685.

Modules complete in this genome
  Riboflavin biosynthesis, plants and bacteria, GTP => riboflavin/FMN/FAD (M00125)
